UDP-N-acetyl-alpha-D-glucosamine biosynthesis in Streptococcus downei MFe28

Class: Nucleotide-sugar biosynthesis. Proteins placed by automatic annotation (unreviewed entries).

Sub-pathway: UDP-N-acetyl-alpha-D-glucosamine from N-acetyl-alpha-D-glucosamine 1-phosphate
Step 1 of 1: UDP-N-acetylglucosamine diphosphorylase (EC 2.7.7.23); glucosamine-1-phosphate N-acetyltransferase (EC 2.3.1.157). Genes: glmU (NCTC11391_02035, A0A380JFX7)
  N-acetyl-alpha-D-glucosamine 1-phosphate + UTP + H(+) = UDP-N-acetyl-alpha-D-glucosamine + diphosphate [RHEA:13509]
  alpha-D-glucosamine 1-phosphate + acetyl-CoA = N-acetyl-alpha-D-glucosamine 1-phosphate + CoA + H(+) [RHEA:13725]
